# RNA processing > organelle machinery > pre-mRNA splicing > mitochondrial RNA splicing > splicing factor (SLO3)

Organism: Lolium perenne
Source: MapMan bin assignment (PLAZA 5.0)

Genes assigned to this bin (1):
- V3.Lp_chr7_0.1G10820

Identifier: 16.11.4.2.6
Parent bin: RNA processing > organelle machinery > pre-mRNA splicing > mitochondrial RNA splicing
